Pyridoxal 5'-phosphate biosynthesis in Penicillium roqueforti FM164

Class: Cofactor biosynthesis. Proteins placed by automatic annotation (unreviewed entries).

Member: pyridoxal 5'-phosphate synthase (glutamine hydrolyzing) (EC 4.3.3.6). Genes: pyroA (PROQFM164_S04g000914, W6QGS6)
  aldehydo-D-ribose 5-phosphate + D-glyceraldehyde 3-phosphate + L-glutamine = pyridoxal 5'-phosphate + L-glutamate + phosphate + 3 H2O + H(+) [RHEA:31507]
